Pathway: Glutathione metabolism - Deinococcus taeanensis
KEGG pathway dtae00480
Organism: Deinococcus taeanensis (Prokaryotes > Bacteria > Deinococcota > Deinococcus)
Projected from a reference pathway through KEGG orthologs, so not all of it need apply to this organism.
Class: Metabolism > Metabolism of other amino acids

Reactions:
  5-Oxoproline => L-Glutamate. ATP + 5-Oxoproline + 2 H2O <=> ADP + Orthophosphate + L-Glutamate (R00251, EC 3.5.2.9). Catalysed by 5-oxoprolinase (ATP-hydrolysing) subunit A: pxpA (LAJ19_01950), LAJ19_17220; 5-oxoprolinase (ATP-hydrolysing) subunit B: LAJ19_01965; 5-oxoprolinase (ATP-hydrolysing) subunit C: LAJ19_01960.
  Glutathione => Cys-Gly + L-Glutamate. Glutathione + H2O <=> Cys-Gly + L-Glutamate (R00494, EC 3.4.19.13). Catalysed by gamma-glutamyltranspeptidase / glutathione hydrolase: LAJ19_21265.
  Glutathione + L-Amino acid => (5-L-Glutamyl)-L-amino acid + Cys-Gly. Glutathione + L-Amino acid <=> Cys-Gly + (5-L-Glutamyl)-L-amino acid (R01262, EC 2.3.2.2). Catalysed by gamma-glutamyltranspeptidase / glutathione hydrolase: LAJ19_21265.
  R-S-Glutathione => R-S-Cysteinylglycine + L-Glutamate. R-S-Glutathione + H2O <=> R-S-Cysteinylglycine + L-Glutamate (R03916, EC 2.3.2.2). Catalysed by gamma-glutamyltranspeptidase / glutathione hydrolase: LAJ19_21265.
